Riboflavin metabolism in Companilactobacillus futsaii
Subsystem of Lactobacillus futsaii JCM 17355 (Tjmoutinho/Lactobacillus), a genome-scale metabolic model of Companilactobacillus futsaii. It holds 8 reactions and 6 genes.
The model file names no subsystems; reactions are grouped by the subsystem or pathway that their identifiers have in BiGG, VMH, KEGG or MetaCyc, so a group may be only a fragment of its pathway.

1. D-ribulose 5-phosphate formate-lyase (L-3,4-dihydroxybutan-2-one 4-phosphate-forming), EC 4.1.99.12
   D-Ribulose5-phosphate -> Formate + H+ + 3-4-dihydroxy-2-butanone4-phosphate  (cytosol)
   Genes: 1423818_._3_._peg_._493 and 1423818_._3_._peg_._493

2. 5-amino-6-(D-ribitylamino)uracil butanedionetransferase, EC 2.5.1.78
   4--1-D-Ribitylamino-5-aminouracil + 3-4-dihydroxy-2-butanone4-phosphate <-> 2 H2O + Phosphate + H+ + 6-7-Dimethyl-8--1-D-ribityllumazine  (cytosol)
   Genes: 1423818_._3_._peg_._492

3. 6,7-Dimethyl-8-(1-D-ribityl)lumazine:6,7-dimethyl-8-(1-D-ribityl)lumazine 2,3-butanediyltransferase, EC 2.5.1.9
   H+ + 2 6-7-Dimethyl-8--1-D-ribityllumazine -> Riboflavin + 4--1-D-Ribitylamino-5-aminouracil  (cytosol)
   Genes: 1423818_._3_._peg_._494

4. ATP:riboflavin 5'-phosphotransferase, EC 2.7.1.26
   ATP + Riboflavin <-> ADP + FMN + H+  (cytosol)
   Genes: 1423818_._3_._peg_._1274 and 1423818_._3_._peg_._1274

5. ATP:FMN adenylyltransferase, EC 2.7.7.2
   ATP + FMN -> PPi + FAD  (cytosol)
   Genes: 1423818_._3_._peg_._1274 and 1423818_._3_._peg_._1274

6. GTP 7,8-8,9-dihydrolase (diphosphate-forming), EC 3.5.4.25
   3 H2O + GTP -> PPi + Formate + 3 H+ + 2,5-Diamino-6-(5'-phosphoribosylamino)-4-pyrimidineone  (cytosol)
   Genes: 1423818_._3_._peg_._493

7. 2,5-Diamino-6-hydroxy-4-(5-phosphoribosylamino)-pyrimidine 2-aminohydrolase, EC 3.5.4.26
   H2O + H+ + 2,5-Diamino-6-(5'-phosphoribosylamino)-4-pyrimidineone -> NH3 + 5-Amino-6--5-phosphoribosylaminouracil  (cytosol)
   Genes: (1423818_._3_._peg_._495 and 1423818_._3_._peg_._495) or 1423818_._3_._peg_._506

8. 5-amino-6-(5-phosphoribitylamino)uracil:NADP+ 1'-oxidoreductase, EC 1.1.1.193
   NADP + 5-Amino-6--5-phosphoribitylaminouracil <-> NADPH + H+ + 5-Amino-6--5-phosphoribosylaminouracil  (cytosol)
   Genes: 1423818_._3_._peg_._495 or 1423818_._3_._peg_._495

Genes: 1423818_._3_._peg_._493, 1423818_._3_._peg_._1274, 1423818_._3_._peg_._492, 1423818_._3_._peg_._494, 1423818_._3_._peg_._495, 1423818_._3_._peg_._506